# Nucleotide metabolism > purines > ribonucleotide (RN) anabolism > phosphoribosyldiphosphate 5-amidotransferase

Organism: Anthoceros agrestis
Source: MapMan bin assignment (PLAZA 5.0)

Genes assigned to this bin (2):
- AagrBONN_evm.TU.Sc2ySwM_368.874
- AagrBONN_evm.TU.Sc2ySwM_228.5562

Identifier: 6.1.1.1
Parent bin: Nucleotide metabolism > purines > ribonucleotide (RN) anabolism
